Pathway: Purine metabolism - Pseudomonas moorei
KEGG pathway pmor00230
Organism: Pseudomonas moorei (Prokaryotes > Bacteria > other Gammaproteobacteria > Pseudomonas)
Derived from the reference map by orthology, which does not show that the pathway is active here.
Class: Metabolism > Nucleotide metabolism

[De novo purine biosynthesis, PRPP + glutamine => IMP (module M00048, complete in this genome)]
1. 5-Phospho-alpha-D-ribose 1-diphosphate + L-Glutamine => 5-Phosphoribosylamine. 5-Phosphoribosylamine + Diphosphate + L-Glutamate <=> L-Glutamine + 5-Phospho-alpha-D-ribose 1-diphosphate + H2O (R01072, EC 2.4.2.14). Catalysed by amidophosphoribosyltransferase: purF (PMm318_A30770).
2. 5-Phosphoribosylamine => 5'-Phosphoribosylglycinamide. ATP + 5-Phosphoribosylamine + Glycine <=> ADP + Orthophosphate + 5'-Phosphoribosylglycinamide (R04144, EC 6.3.4.13). Catalysed by phosphoribosylamine---glycine ligase: purD (PMm318_A17880).
3. 5'-Phosphoribosylglycinamide => 5'-Phosphoribosyl-N-formylglycinamide. 10-Formyltetrahydrofolate + 5'-Phosphoribosylglycinamide <=> Tetrahydrofolate + 5'-Phosphoribosyl-N-formylglycinamide (R04325, EC 2.1.2.2). Catalysed by phosphoribosylglycinamide formyltransferase 1: purN (PMm318_A56030). Alternatively: Formate + ATP + 5'-Phosphoribosylglycinamide <=> ADP + Orthophosphate + 5'-Phosphoribosyl-N-formylglycinamide (R06974, EC 6.3.1.21). Catalysed by phosphoribosylglycinamide formyltransferase 2: purT (PMm318_A22110).
4. 5'-Phosphoribosyl-N-formylglycinamide => 2-(Formamido)-N1-(5'-phosphoribosyl)acetamidine. ATP + 5'-Phosphoribosyl-N-formylglycinamide + L-Glutamine + H2O <=> ADP + Orthophosphate + 2-(Formamido)-N1-(5'-phosphoribosyl)acetamidine + L-Glutamate (R04463, EC 6.3.5.3). Catalysed by phosphoribosylformylglycinamidine synthase: purL (PMm318_A22020).
5. 2-(Formamido)-N1-(5'-phosphoribosyl)acetamidine => Aminoimidazole ribotide. ATP + 2-(Formamido)-N1-(5'-phosphoribosyl)acetamidine <=> ADP + Orthophosphate + Aminoimidazole ribotide (R04208, EC 6.3.3.1). Catalysed by phosphoribosylformylglycinamidine cyclo-ligase: purM (PMm318_A56020).
6. Aminoimidazole ribotide => 5-Carboxyamino-1-(5-phospho-D-ribosyl)imidazole. ATP + Aminoimidazole ribotide + HCO3- <=> ADP + Orthophosphate + 5-Carboxyamino-1-(5-phospho-D-ribosyl)imidazole (R07404, EC 6.3.4.18). Catalysed by 5-(carboxyamino)imidazole ribonucleotide synthase: PMm318_A11160.
7. 5-Carboxyamino-1-(5-phospho-D-ribosyl)imidazole <=> 1-(5-Phospho-D-ribosyl)-5-amino-4-imidazolecarboxylate (R07405, EC 5.4.99.18). Catalysed by 5-(carboxyamino)imidazole ribonucleotide mutase: purE (PMm318_A11170).
8. 1-(5-Phospho-D-ribosyl)-5-amino-4-imidazolecarboxylate <=> 1-(5'-Phosphoribosyl)-5-amino-4-(N-succinocarboxamide)-imidazole. ATP + 1-(5-Phospho-D-ribosyl)-5-amino-4-imidazolecarboxylate + L-Aspartate <=> ADP + Orthophosphate + 1-(5'-Phosphoribosyl)-5-amino-4-(N-succinocarboxamide)-imidazole (R04591, EC 6.3.2.6). Catalysed by phosphoribosylaminoimidazole-succinocarboxamide synthase: PMm318_A25500.
9. 1-(5'-Phosphoribosyl)-5-amino-4-(N-succinocarboxamide)-imidazole <=> 1-(5'-Phosphoribosyl)-5-amino-4-imidazolecarboxamide. 1-(5'-Phosphoribosyl)-5-amino-4-(N-succinocarboxamide)-imidazole <=> Fumarate + 1-(5'-Phosphoribosyl)-5-amino-4-imidazolecarboxamide (R04559, EC 4.3.2.2). Catalysed by adenylosuccinate lyase: purB (PMm318_A51350).
10. 1-(5'-Phosphoribosyl)-5-amino-4-imidazolecarboxamide => 1-(5'-Phosphoribosyl)-5-formamido-4-imidazolecarboxamide. 10-Formyltetrahydrofolate + 1-(5'-Phosphoribosyl)-5-amino-4-imidazolecarboxamide <=> Tetrahydrofolate + 1-(5'-Phosphoribosyl)-5-formamido-4-imidazolecarboxamide (R04560, EC 2.1.2.3). Catalysed by phosphoribosylaminoimidazolecarboxamide formyltransferase / IMP cyclohydrolase: purH (PMm318_A17890).
11. 1-(5'-Phosphoribosyl)-5-formamido-4-imidazolecarboxamide <=> IMP. IMP + H2O <=> 1-(5'-Phosphoribosyl)-5-formamido-4-imidazolecarboxamide (R01127, EC 3.5.4.10). Catalysed by phosphoribosylaminoimidazolecarboxamide formyltransferase / IMP cyclohydrolase: purH.

[Adenine ribonucleotide degradation, AMP => Urate (module M00958, complete in this genome)]
1. AMP => IMP. Reaction R00181. No gene is listed for this step.
2. IMP => Inosine. IMP + H2O <=> Inosine + Orthophosphate (R01126, EC 3.1.3.5, 3.1.3.-). Catalysed by 5'-nucleotidase: PMm318_A28510; 5'/3'-nucleotidase: surE_1 (PMm318_A23570), surE_2 (PMm318_A52550); GMP/IMP 5'-nucleotidase: yrfG (PMm318_A14360).
3. From the substrate of step 1: AMP => Adenosine. AMP + H2O <=> Adenosine + Orthophosphate (R00183, EC 3.1.3.5). Catalysed by 5'-nucleotidase: PMm318_A28510; 5'/3'-nucleotidase: surE_1, surE_2.
4. Adenosine => Inosine. Adenosine + H2O <=> Inosine + Ammonia (R01560, EC 3.5.4.4). Catalysed by purine-nucleoside/S-methyl-5'-thioadenosine phosphorylase / adenosine deaminase: pgeF (PMm318_A03820).
5. Inosine <=> Hypoxanthine. Inosine + Orthophosphate <=> Hypoxanthine + alpha-D-Ribose 1-phosphate (R01863, EC 2.4.2.1). Catalysed by purine-nucleoside/S-methyl-5'-thioadenosine phosphorylase / adenosine deaminase: pgeF; purine/pyrimidine-nucleoside phosphorylase: PMm318_A29080.
6. Hypoxanthine => Xanthine. Hypoxanthine + NAD+ + H2O <=> Xanthine + NADH + H+ (R01768, EC 1.17.1.4). Catalysed by xanthine dehydrogenase small subunit: xdhA (PMm318_A54460); xanthine dehydrogenase large subunit: xdhB (PMm318_A54470).
7. Xanthine => Urate. Xanthine + NAD+ + H2O <=> Urate + NADH + H+ (R02103, EC 1.17.1.4). Catalysed by xanthine dehydrogenase small subunit: xdhA; xanthine dehydrogenase large subunit: xdhB.

[Guanine ribonucleotide biosynthesis, IMP => GDP,GTP (module M00050, complete in this genome)]
1. IMP => Xanthosine 5'-phosphate. IMP + NAD+ + H2O <=> Xanthosine 5'-phosphate + NADH + H+ (R01130, EC 1.1.1.205). Catalysed by IMP dehydrogenase: guaB (PMm318_A22130).
2. Xanthosine 5'-phosphate => GMP. ATP + Xanthosine 5'-phosphate + Ammonia <=> AMP + Diphosphate + GMP (R01230, EC 6.3.5.2). Catalysed by GMP synthase (glutamine-hydrolysing): guaA (PMm318_A22140). Alternatively: ATP + Xanthosine 5'-phosphate + L-Glutamine + H2O <=> AMP + Diphosphate + GMP + L-Glutamate (R01231, EC 6.3.5.2). Catalysed by GMP synthase (glutamine-hydrolysing): guaA.
3. GMP <=> GDP. ATP + GMP <=> ADP + GDP (R00332, EC 2.7.4.8). Catalysed by guanylate kinase: gmk (PMm318_A10810).
4. GDP <=> GTP. ATP + GDP <=> ADP + GTP (R00330, EC 2.7.4.6). Catalysed by nucleoside-diphosphate kinase: ndk (PMm318_A21740).

[Adenine ribonucleotide biosynthesis, IMP => ADP,ATP (module M00049, complete in this genome)]
1. IMP => N6-(1,2-Dicarboxyethyl)-AMP. GTP + IMP + L-Aspartate <=> GDP + Orthophosphate + N6-(1,2-Dicarboxyethyl)-AMP (R01135, EC 6.3.4.4). Catalysed by adenylosuccinate synthase: PMm318_A16980.
2. N6-(1,2-Dicarboxyethyl)-AMP => AMP. N6-(1,2-Dicarboxyethyl)-AMP <=> Fumarate + AMP (R01083, EC 4.3.2.2). Catalysed by adenylosuccinate lyase: purB.
3. AMP <=> ADP. ATP + AMP <=> 2 ADP (R00127, EC 2.7.4.3). Catalysed by adenylate kinase: adk (PMm318_A22990).
4. ADP <=> ATP. ATP + NDP <=> ADP + Nucleoside triphosphate (R00331, EC 2.7.4.6). Catalysed by nucleoside-diphosphate kinase: ndk.

[Deoxyribonucleotide biosynthesis, ADP/GDP/CDP/UDP => dATP/dGTP/dCTP/dUTP (module M00053, complete in this genome)]
1. ADP => dADP. dADP + Thioredoxin disulfide + H2O <=> Thioredoxin + ADP (R02017, EC 1.17.4.1). Catalysed by ribonucleoside-diphosphate reductase alpha chain: PMm318_A59270; ribonucleoside-diphosphate reductase beta chain: PMm318_A59670.
2. dADP <=> dATP. ATP + dADP <=> ADP + dATP (R01137, EC 2.7.4.6). Catalysed by nucleoside-diphosphate kinase: ndk.
3. New starting compound: GDP => dGDP. dGDP + Thioredoxin disulfide + H2O <=> GDP + Thioredoxin (R02019, EC 1.17.4.1). Catalysed by ribonucleoside-diphosphate reductase alpha chain: PMm318_A59270; ribonucleoside-diphosphate reductase beta chain: PMm318_A59670.
4. dGDP <=> dGTP. ATP + dGDP <=> ADP + dGTP (R01857, EC 2.7.4.6). Catalysed by nucleoside-diphosphate kinase: ndk.
5. New starting compound: CDP => dCDP. dCDP + Thioredoxin disulfide + H2O <=> Thioredoxin + CDP (R02024, EC 1.17.4.1). Catalysed by ribonucleoside-diphosphate reductase alpha chain: PMm318_A59270; ribonucleoside-diphosphate reductase beta chain: PMm318_A59670.
6. dCDP => dCTP. ATP + dCDP <=> ADP + dCTP (R02326, EC 2.7.4.6). Catalysed by nucleoside-diphosphate kinase: ndk.
7. New starting compound: UDP => dUDP. dUDP + Thioredoxin disulfide + H2O <=> Thioredoxin + UDP (R02018, EC 1.17.4.1). Catalysed by ribonucleoside-diphosphate reductase alpha chain: PMm318_A59270; ribonucleoside-diphosphate reductase beta chain: PMm318_A59670.
8. dUDP => dUTP. ATP + dUDP <=> ADP + dUTP (R02331, EC 2.7.4.6). Catalysed by nucleoside-diphosphate kinase: ndk.

[Guanine ribonucleotide degradation, GMP => Urate (module M00959, complete in this genome)]
1. GMP => Guanosine. GMP + H2O <=> Guanosine + Orthophosphate (R01227, EC 3.1.3.5, 3.1.3.-). Catalysed by 5'-nucleotidase: PMm318_A28510; 5'/3'-nucleotidase: surE_1, surE_2; GMP/IMP 5'-nucleotidase: yrfG.
2. Guanosine <=> Guanine. Guanosine + Orthophosphate <=> Guanine + alpha-D-Ribose 1-phosphate (R02147, EC 2.4.2.1). Catalysed by purine-nucleoside/S-methyl-5'-thioadenosine phosphorylase / adenosine deaminase: pgeF; purine/pyrimidine-nucleoside phosphorylase: PMm318_A29080.
3. Guanine => Xanthine. Guanine + H2O <=> Xanthine + Ammonia (R01676, EC 3.5.4.3). Catalysed by guanine deaminase: guaD (PMm318_A54490).
4. Xanthine => Urate. Reaction R02103 (xdhA, xdhB), as in step 7 of module M00958.

[Purine degradation, xanthine => urea (module M00546, partly present)]
1. Xanthine => Urate. Reaction R02103 (xdhA, xdhB), as in step 7 of module M00958.
2. Urate => 5-Hydroxyisourate. Reaction R02106 or R09514. No gene is listed for this step.
3. 5-Hydroxyisourate => 5-Hydroxy-2-oxo-4-ureido-2,5-dihydro-1H-imidazole-5-carboxylate. 5-Hydroxyisourate + H2O <=> 5-Hydroxy-2-oxo-4-ureido-2,5-dihydro-1H-imidazole-5-carboxylate (R06601, EC 3.5.2.17). Catalysed by 5-hydroxyisourate hydrolase: uraH_1 (PMm318_A38000), uraH_2 (PMm318_A55320).
4. 5-Hydroxy-2-oxo-4-ureido-2,5-dihydro-1H-imidazole-5-carboxylate => (S)-Allantoin. 5-Hydroxy-2-oxo-4-ureido-2,5-dihydro-1H-imidazole-5-carboxylate <=> (S)-Allantoin + CO2 (R06604, EC 4.1.1.97). Catalysed by 2-oxo-4-hydroxy-4-carboxy-5-ureidoimidazoline decarboxylase: uraD (PMm318_A55340).
5. (S)-Allantoin <=> Allantoate. (S)-Allantoin + H2O <=> Allantoate (R02425, EC 3.5.2.5). Catalysed by allantoinase: puuE (PMm318_A55330).
6. Allantoate <=> Urea. Allantoate + H2O <=> (S)-Ureidoglycolate + Urea (R02422, EC 3.5.3.4). Catalysed by allantoicase: alc (PMm318_A55350).

[Further reactions]
- D-Ribose 5-phosphate => 5-Phospho-alpha-D-ribose 1-diphosphate. ATP + D-Ribose 5-phosphate <=> AMP + 5-Phospho-alpha-D-ribose 1-diphosphate (R01049, EC 2.7.6.1). Catalysed by ribose-phosphate pyrophosphokinase: PMm318_A02940, PMm318_A39490.
- 1-(5'-Phosphoribosyl)-5-amino-4-imidazolecarboxamide <=> 5-Amino-4-imidazolecarboxyamide. 1-(5'-Phosphoribosyl)-5-amino-4-imidazolecarboxamide + Diphosphate <=> 5-Amino-4-imidazolecarboxyamide + 5-Phospho-alpha-D-ribose 1-diphosphate (R04378, EC 2.4.2.7). Catalysed by adenine phosphoribosyltransferase: PMm318_A54200.
- AMP => Adenine. AMP + H2O <=> Adenine + D-Ribose 5-phosphate (R00182, EC 3.2.2.4). Catalysed by AMP nucleosidase: amn (PMm318_A04930); pyrimidine/purine-5'-nucleotide nucleosidase: ppnN (PMm318_A33030).
- Adenine => Hypoxanthine. Adenine + H2O <=> Hypoxanthine + Ammonia (R01244, EC 3.5.4.2). Catalysed by adenine deaminase: PMm318_A18460.
- Hypoxanthine => IMP. IMP + Diphosphate <=> Hypoxanthine + 5-Phospho-alpha-D-ribose 1-diphosphate (R01132, EC 2.4.2.8). Catalysed by hypoxanthine phosphoribosyltransferase: PMm318_A02690.
- dAMP <=> dADP. ATP + dAMP <=> ADP + dADP (R01547, EC 2.7.4.3). Catalysed by adenylate kinase: adk.
- dAMP <=> Deoxyadenosine. dAMP + H2O <=> Deoxyadenosine + Orthophosphate (R02088, EC 3.1.3.5). Catalysed by 5'-nucleotidase: PMm318_A28510; 5'/3'-nucleotidase: surE_1, surE_2.
- AMP <=> Adenine. AMP + Diphosphate <=> Adenine + 5-Phospho-alpha-D-ribose 1-diphosphate (R00190, EC 2.4.2.7). Catalysed by adenine phosphoribosyltransferase: PMm318_A54200.
- Adenosine <=> Adenine. Adenosine + Orthophosphate <=> Adenine + alpha-D-Ribose 1-phosphate (R01561, EC 2.4.2.1). Catalysed by purine-nucleoside/S-methyl-5'-thioadenosine phosphorylase / adenosine deaminase: pgeF; purine/pyrimidine-nucleoside phosphorylase: PMm318_A29080.
- Xanthine => Xanthosine 5'-phosphate. Xanthosine 5'-phosphate + Diphosphate <=> Xanthine + 5-Phospho-alpha-D-ribose 1-diphosphate (R02142, EC 2.4.2.22, 2.4.2.8). Catalysed by hypoxanthine phosphoribosyltransferase: PMm318_A02690; xanthine phosphoribosyltransferase: PMm318_A10470.
- Xanthosine 5'-phosphate => Xanthosine. Xanthosine 5'-phosphate + H2O <=> Xanthosine + Orthophosphate (R02719, EC 3.1.3.5). Catalysed by 5'-nucleotidase: PMm318_A28510; 5'/3'-nucleotidase: surE_1, surE_2.
- Xanthosine <=> Xanthine. Xanthosine + Orthophosphate <=> Xanthine + alpha-D-Ribose 1-phosphate (R02297, EC 2.4.2.1). Catalysed by purine/pyrimidine-nucleoside phosphorylase: PMm318_A29080.
- (S)-Allantoin <=> (R)(-)-Allantoin (R03925, EC 5.1.99.3). Catalysed by allantoin racemase: PMm318_A54870.
- (S)-Ureidoglycolate <=> Urea + Glyoxylate. (S)-Ureidoglycolate <=> Glyoxylate + Urea (R00776, EC 4.3.2.3). Catalysed by ureidoglycolate lyase: PMm318_A55360.
- Urea => HCO3- + Ammonia. Urea + 2 H2O <=> HCO3- + 2 Ammonia (R13420, EC 3.5.1.5). Catalysed by urease subunit alpha: ureC (PMm318_A17540); urease subunit beta: PMm318_A17550; urease subunit gamma: ureA (PMm318_A17580).
- Carbamoyl phosphate => HCO3- + Ammonia. ATP + Ammonia + HCO3- <=> ADP + Carbamoyl phosphate + H2O (R00150, EC 2.7.2.2). Catalysed by carbamate kinase: arcC (PMm318_A43630).
- P1,P4-Bis(5'-adenosyl)tetraphosphate => ADP. P1,P4-Bis(5'-adenosyl)tetraphosphate + H2O <=> 2 ADP (R00125, EC 3.6.1.41). Catalysed by bis(5'-nucleosyl)-tetraphosphatase (symmetrical): PMm318_A06780.
- ATP => AMP. ATP + H2O <=> AMP + Diphosphate (R00087, EC 3.6.1.9). Catalysed by nucleoside triphosphate diphosphatase: mazG (PMm318_A58990).
- ATP => 3',5'-Cyclic AMP. ATP <=> 3',5'-Cyclic AMP + Diphosphate (R00089, EC 4.6.1.1). Catalysed by adenylate cyclase, class 1: PMm318_A10250.
- 3',5'-Cyclic AMP => AMP. 3',5'-Cyclic AMP + H2O <=> AMP (R00191, EC 3.1.4.53). Catalysed by 3',5'-cyclic-AMP phosphodiesterase: cpdA (PMm318_A16660).
- Guanine => GMP. GMP + Diphosphate <=> Guanine + 5-Phospho-alpha-D-ribose 1-diphosphate (R01229, EC 2.4.2.22, 2.4.2.8). Catalysed by hypoxanthine phosphoribosyltransferase: PMm318_A02690; xanthine phosphoribosyltransferase: PMm318_A10470.
- dGTP => dGMP. dGTP + H2O <=> dGMP + Diphosphate (R01855, EC 3.6.1.-). Catalysed by XTP/dITP diphosphohydrolase: rdgB (PMm318_A08690).
- dGMP <=> Deoxyguanosine. dGMP + H2O <=> Deoxyguanosine + Orthophosphate (R01968, EC 3.1.3.5). Catalysed by 5'-nucleotidase: PMm318_A28510; 5'/3'-nucleotidase: surE_1, surE_2.
- dGMP <=> dGDP. ATP + dGMP <=> ADP + dGDP (R02090, EC 2.7.4.8). Catalysed by guanylate kinase: gmk.
- N6-Succino-2-amino-2'-deoxyadenylate => dZMP. N6-Succino-2-amino-2'-deoxyadenylate <=> dZMP + Fumarate (R12851, EC 4.3.2.2). Catalysed by adenylosuccinate lyase: purB.
- dZMP => dZDP. dZMP + ATP <=> dZDP + ADP (R12852, EC 2.7.4.8). Catalysed by guanylate kinase: gmk.
- dZDP => dZTP. dZDP + ATP <=> dZTP + ADP (R12853, EC 2.7.4.6). Catalysed by nucleoside-diphosphate kinase: ndk.
- dGTP => Deoxyguanosine. dGTP + H2O <=> Deoxyguanosine + Triphosphate (R01856, EC 3.1.5.1). Catalysed by dGTPase: PMm318_A28880.
- GTP => GMP. GTP + H2O <=> GMP + Diphosphate (R00426, EC 3.6.1.9). Catalysed by nucleoside triphosphate diphosphatase: mazG.
- GTP => Guanosine 3'-diphosphate 5'-triphosphate. ATP + GTP <=> AMP + Guanosine 3'-diphosphate 5'-triphosphate (R00429, EC 2.7.6.5). Catalysed by GTP pyrophosphokinase: relA (PMm318_A59000); GTP diphosphokinase / guanosine-3',5'-bis(diphosphate) 3'-diphosphatase: spoT (PMm318_A10830).
- Guanosine 3'-diphosphate 5'-triphosphate <=> Guanosine 3',5'-bis(diphosphate). Guanosine 3'-diphosphate 5'-triphosphate + H2O <=> Guanosine 3',5'-bis(diphosphate) + Orthophosphate (R03409, EC 3.6.1.11, 3.6.1.40). Catalysed by exopolyphosphatase / guanosine-5'-triphosphate,3'-diphosphate pyrophosphatase: ppx (PMm318_A10000), PMm318_A35630.
- Guanosine 3',5'-bis(diphosphate) <=> GDP. Guanosine 3',5'-bis(diphosphate) + H2O <=> GDP + Diphosphate (R00336, EC 3.1.7.2). Catalysed by GTP diphosphokinase / guanosine-3',5'-bis(diphosphate) 3'-diphosphatase: spoT.
- GTP => 3',5'-Cyclic GMP. GTP <=> 3',5'-Cyclic GMP + Diphosphate (R00434, EC 4.6.1.1). Catalysed by adenylate cyclase, class 1: PMm318_A10250.
- IDP <=> ITP. ATP + IDP <=> ADP + ITP (R00722, EC 2.7.4.6). Catalysed by nucleoside-diphosphate kinase: ndk.
- ITP => IMP. ITP + H2O <=> IMP + Diphosphate (R00720, EC 3.6.1.66). Catalysed by XTP/dITP diphosphohydrolase: rdgB; nucleoside triphosphate diphosphatase: mazG.
- ADP-ribose => D-Ribose 5-phosphate. ADP-ribose + H2O <=> AMP + D-Ribose 5-phosphate (R01054, EC 3.6.1.13, 3.6.1.-). Catalysed by ADP-ribose diphosphatase: PMm318_A16640; ADP compounds hydrolase: nudE_1 (PMm318_A14370), nudE_2 (PMm318_A52610).
- alpha-D-Ribose 1-phosphate <=> D-Ribose 5-phosphate (R01057, EC 5.4.2.2). Catalysed by phosphoglucomutase: pgm (PMm318_A44100); phosphomannomutase / phosphoglucomutase: PMm318_A10700.
- XTP => Xanthosine 5'-phosphate. XTP + H2O <=> Xanthosine 5'-phosphate + Diphosphate (R02720, EC 3.6.1.66). Catalysed by XTP/dITP diphosphohydrolase: rdgB.
- dIDP <=> dITP. ATP + dIDP <=> ADP + dITP (R03530, EC 2.7.4.6). Catalysed by nucleoside-diphosphate kinase: ndk.
- dITP => 2'-Deoxyinosine 5'-phosphate. dITP + H2O <=> 2'-Deoxyinosine 5'-phosphate + Diphosphate (R03531, EC 3.6.1.66). Catalysed by XTP/dITP diphosphohydrolase: rdgB.
- 3'-AMP => Adenosine. 3'-AMP + H2O <=> Adenosine + Orthophosphate (R01562, EC 3.1.3.6). Catalysed by 5'/3'-nucleotidase: surE_1, surE_2.
- Guanosine 3'-phosphate => Guanosine. Guanosine 3'-phosphate + H2O <=> Guanosine + Orthophosphate (R02148, EC 3.1.3.6). Catalysed by 5'/3'-nucleotidase: surE_1, surE_2.
- Sulfate => Adenylyl sulfate. ATP + Sulfate <=> Diphosphate + Adenylyl sulfate (R00529, EC 2.7.7.4). Catalysed by bifunctional enzyme CysN/CysC: cysN (PMm318_A20500); sulfate adenylyltransferase subunit 2: cysD (PMm318_A20490).
- Adenylyl sulfate => 3'-Phosphoadenylyl sulfate. ATP + Adenylyl sulfate <=> ADP + 3'-Phosphoadenylyl sulfate (R00509, EC 2.7.1.25). Catalysed by adenylylsulfate kinase: cysC (PMm318_A48410); bifunctional enzyme CysN/CysC: cysN.

[Modules complete in this genome]
- De novo purine biosynthesis, PRPP + glutamine => IMP (M00048)
- Adenine ribonucleotide biosynthesis, IMP => ADP,ATP (M00049)
- Guanine ribonucleotide biosynthesis, IMP => GDP,GTP (M00050)
- Deoxyribonucleotide biosynthesis, ADP/GDP/CDP/UDP => dATP/dGTP/dCTP/dUTP (M00053)
- PRPP biosynthesis, ribose-5P => PRPP (M00005)
- Guanine ribonucleotide degradation, GMP => Urate (M00959)
- Adenine ribonucleotide degradation, AMP => Urate (M00958)
